5-phospho-alpha-D-ribose 1-diphosphate biosynthesis in Jeotgalibacillus malaysiensis

Class: Metabolic intermediate biosynthesis. Proteins placed by automatic annotation (unreviewed entries).

Sub-pathway: 5-phospho-alpha-D-ribose 1-diphosphate from D-ribose 5-phosphate (route I)
Step 1 of 1: ribose-phosphate diphosphokinase (EC 2.7.6.1). Genes: prs (JMA_00670, A0A0B5AN28)
  D-ribose 5-phosphate + ATP = 5-phospho-alpha-D-ribose 1-diphosphate + AMP + H(+) [RHEA:15609]

Not placed at a step:
Member: phosphopentomutase (EC 5.4.2.7). Genes: deoB (JMA_20380, A0A0B5AMB8)
  alpha-D-ribose 1-phosphate = D-ribose 5-phosphate [RHEA:18793]
  2-deoxy-alpha-D-ribose 1-phosphate = 2-deoxy-D-ribose 5-phosphate [RHEA:27658]
